A KEGG organism pathway
Organism: Scophthalmus maximus (turbot) (Eukaryotes > Animals > Fishes > other Teleostei)
The steps and any description are KEGG's general ones. This genome's genes are matched to them by orthology.

Genes:
* neu1 (118292109): sialidase-1 [K01186; EC 3.2.1.18]
* man2c1 (118315169): alpha-mannosidase 2C1 [K01191; EC 3.2.1.24]
* manba (118285799): beta-mannosidase [K01192; EC 3.2.1.25]
* gba1 (118299195): lysosomal acid glucosylceramidase [K01201; EC 3.2.1.45]
* fuca2 (118286804): plasma alpha-L-fucosidase [K01206; EC 3.2.1.51]
* 118292048: tissue alpha-L-fucosidase [K01206; EC 3.2.1.51]
* engase (118288824): cytosolic endo-beta-N-acetylglucosaminidase isoform X1 [K01227; EC 3.2.1.96]
* aga (118319483): N(4)-(beta-N-acetylglucosaminyl)-L-asparaginase isoform X1 [K01444; EC 3.5.1.26]
* glb1 (118312046): beta-galactosidase [K12309; EC 3.2.1.23]
* man2b1 (118312977): lysosomal alpha-mannosidase [K12311; EC 3.2.1.24]
* man2b2 (118288060): epididymis-specific alpha-mannosidase [K12312; EC 3.2.1.24]
* neu4 (118299157): sialidase-4 [K12357; EC 3.2.1.18]
* neu3.1 (118300504): sialidase-3.1 [K12357; EC 3.2.1.18]
* hexb (118300568): beta-hexosaminidase subunit beta isoform X1 [K12373; EC 3.2.1.52]
* hexd (118287052): hexosaminidase D isoform X1 [K14459; EC 3.2.1.52]
* gba2 (118320654): non-lysosomal glucosylceramidase [K17108; EC 3.2.1.45]

The pathway described above: Other glycan degradation - Scophthalmus maximus (turbot)
KEGG pathway smau00511
Class: Metabolism > Glycan biosynthesis and metabolism
